EMBL GEMs Arcobacter lekithochrous LFT 1 7: Aromatic Acid Breakdown
Organism: Arcobacter lekithochrous LFT 1 7
3 reactions and 1 gene.
The model file names no subsystems; reactions are grouped by the subsystem or pathway that their identifiers have in BiGG, VMH, KEGG or MetaCyc, so a group may be only a fragment of its pathway.

1. HPA permease
   H+ [periplasm] + 3 Hydroxyphenylacetic acid [periplasm] => H+ [cytosol] + 3 Hydroxyphenylacetic acid [cytosol]
   Genes: WP_071625347.1

2. HPA monooxygenase, EC 1.14.14.9
   H+ + Nicotinamide adenine dinucleotide - reduced + O2 + 3 Hydroxyphenylacetic acid => H2O + Nicotinamide adenine dinucleotide + 3-4-Dihydroxyphenylacetate  (cytosol)

3. Phenylacetic acid transport via outer membrane porin
   Phenylacetic acid [extracellular space] <=> Phenylacetic acid [periplasm]